Organism: Desulfitobacterium chlororespirans DSM 11544. Proteins placed by automatic annotation (unreviewed entries).

Other members. Genes: efp (SAMN02745215_03086, A0A1M7U6B7)

Pathway: polypeptide chain elongation (protein biosynthesis) in Desulfitobacterium chlororespirans DSM 11544.
